One subsystem of AGORA2 Clostridium hiranonis TO 931 DSM 13275, a genome-scale metabolic model of Clostridium hiranonis TO 931 DSM 13275, version 2.01: 115 reactions and 97 genes.

1. trans-4-hydroxy-L-proline transport
   trans-4-hydroxy-L-proline [extracellular space] + H+ [extracellular space] <=> trans-4-hydroxy-L-proline [cytosol] + H+ [cytosol]

2. Acetaldehyde Reversible Transport
   Acetaldehyde [extracellular space] <=> Acetaldehyde [cytosol]

3. acetate transporter
   Acetate [extracellular space] <=> Acetate [cytosol]

4. Allodeoxycholate exporter
   Allodeoxycholic acid [cytosol] + H+ [cytosol] <=> Allodeoxycholic acid [extracellular space] + H+ [extracellular space]
   Genes: 500633.7.1315.peg

5. Adenosine Transport Cnt3
   Adenosine [extracellular space] + H+ [extracellular space] <=> Adenosine [cytosol] + H+ [cytosol]
   Genes: 500633.7.peg.2149

6. L-Alanine Reversible Transport via Proton Symport
   L-alanine [extracellular space] + H+ [extracellular space] <=> L-alanine [cytosol] + H+ [cytosol]
   Genes: 500633.7.peg.604

7. Allolithocholate exporter
   Allolithocholic acid [cytosol] + H+ [cytosol] <=> Allolithocholic acid [extracellular space] + H+ [extracellular space]
   Genes: 500633.7.1315.peg

8. L-arginine transport via ABC system, EC 3.6.3.21
   L-arginine [extracellular space] + ATP [cytosol] + H2O [cytosol] => ADP [cytosol] + L-arginine [cytosol] + H+ [cytosol] + phosphate [cytosol]
   Genes: 500633.7.1685_30.peg or 500633.7.1688_30.peg

9. arsenite transport via diffusion
   arsenite [extracellular space] <=> arsenite [cytosol]
   Genes: 500633.7.peg.603

10. Arsenate transport via permease
   arsenate [extracellular space] <=> arsenate [cytosol]
   Genes: 500633.7.peg.603

11. Bile acid transport, cholate
   Cholate [extracellular space] + H+ [extracellular space] <=> Cholate [cytosol] + H+ [cytosol]
   Genes: 500633.7.78.peg

12. Bile acid transport, chenodeoxycholate
   chenodeoxycholate [extracellular space] + H+ [extracellular space] <=> chenodeoxycholate [cytosol] + H+ [cytosol]
   Genes: 500633.7.78.peg

13. Bile acid transport, ursodeoxycholate
   Ursodiol [extracellular space] + H+ [extracellular space] <=> Ursodiol [cytosol] + H+ [cytosol]
   Genes: 500633.7.78.peg

14. Bile acid transport, 7-Dehydrocholate
   3alpha,12alpha-Dihydroxy-7-oxo-5beta-cholanate [extracellular space] + H+ [extracellular space] <=> 3alpha,12alpha-Dihydroxy-7-oxo-5beta-cholanate [cytosol] + H+ [cytosol]
   Genes: 500633.7.78.peg

15. Biotin transport via ABC system
   ATP [cytosol] + Biotin [extracellular space] + H2O [cytosol] => ADP [cytosol] + Biotin [cytosol] + H+ [cytosol] + phosphate [cytosol]
   Genes: 500633.7.1873_16.peg

16. butanesulfonate transport via ABC system
   ATP [cytosol] + butanesulfonate [extracellular space] + H2O [cytosol] => ADP [cytosol] + butanesulfonate [cytosol] + H+ [cytosol] + phosphate [cytosol]
   Genes: 500633.7.peg.1667

17. calcium transport via ABC system, EC 3.6.3, 3.6.3.8
   ATP [cytosol] + calcium(2+) [extracellular space] + H2O [cytosol] => ADP [cytosol] + calcium(2+) [cytosol] + H+ [cytosol] + phosphate [cytosol]

18. cadmium transport out via ABC system, EC 3.6.3.3, 3.6.3.46
   ATP [cytosol] + Cadmium [cytosol] + H2O [cytosol] => ADP [cytosol] + Cadmium [extracellular space] + H+ [cytosol] + phosphate [cytosol]
   Genes: 500633.7.peg.1606 or 500633.7.peg.2035 or 500633.7.peg.2069

19. cellobiose transport via PEPPyr PTS
   cellobiose [extracellular space] + Phosphoenolpyruvate [cytosol] => 6-Phospho-beta-D-glucosyl-(1,4)-D-glucose [cytosol] + Pyruvate [cytosol]
   Genes: 500633.7.peg.1444 and 500633.7.peg.1446 and 500633.7.peg.1447 and 500633.7.peg.635

20. CO2 Transporter via Diffusion
   CO2 [extracellular space] <=> CO2 [cytosol]

21. cobalt transport in/out via permease (no H+)
   Co2+ [cytosol] <=> Co2+ [extracellular space]
   Genes: 500633.7.peg.1251

22. chromate transport out via proton antiport
   chromate [cytosol] + H+ [extracellular space] <=> chromate [extracellular space] + H+ [cytosol]
   Genes: 500633.7.peg.1346 and 500633.7.peg.1347

23. L-cysteine transport via ABC system, EC 3.6.3.21
   ATP [cytosol] + L-cysteine [extracellular space] + H2O [cytosol] => ADP [cytosol] + L-cysteine [cytosol] + H+ [cytosol] + phosphate [cytosol]

24. Cytidine Transport in via Proton Symport, Reversible
   Cytidine [extracellular space] + H+ [extracellular space] <=> Cytidine [cytosol] + H+ [cytosol]
   Genes: 500633.7.peg.2149

25. deoxyadenosine transport in via proton symport reversible
   2-deoxyadenosine [extracellular space] + H+ [extracellular space] <=> 2-deoxyadenosine [cytosol] + H+ [cytosol]
   Genes: 500633.7.peg.2149

26. D-Alanine Transport via Proton Symport
   D-alanine [extracellular space] + H+ [extracellular space] <=> D-alanine [cytosol] + H+ [cytosol]
   Genes: 500633.7.peg.604

27. Deoxycholate exporter
   deoxycholic acid [cytosol] + H+ [cytosol] <=> deoxycholic acid [extracellular space] + H+ [extracellular space]
   Genes: 500633.7.1315.peg

28. deoxycytidine transport in via proton symport reversible
   Deoxycytidine [extracellular space] + H+ [extracellular space] <=> Deoxycytidine [cytosol] + H+ [cytosol]
   Genes: 500633.7.peg.2149

29. Gemcitabine (2,2-difluorodeoxycytidine) Purine nucleoside ABC transporter
   ATP [cytosol] + Gemcitabine [extracellular space] + H2O [cytosol] => ADP [cytosol] + Gemcitabine [cytosol] + H+ [cytosol] + phosphate [cytosol]

30. 2,2-Difluorodeoxyuridine export
   2,2-Difluorodeoxyuridine [cytosol] => 2,2-Difluorodeoxyuridine [extracellular space]

31. deoxyguanosine transport in via proton symport
   Deoxyguanosine [extracellular space] + H+ [extracellular space] => Deoxyguanosine [cytosol] + H+ [cytosol]
   Genes: 500633.7.peg.2149

32. deoxyinosine transport in via proton symport
   Deoxyinosine [extracellular space] + H+ [extracellular space] => Deoxyinosine [cytosol] + H+ [cytosol]
   Genes: 500633.7.peg.2149

33. deoxyuridine transport in via proton symport
   Deoxyuridine [extracellular space] + H+ [extracellular space] => Deoxyuridine [cytosol] + H+ [cytosol]
   Genes: 500633.7.peg.2149

34. ethanesulfonate transport via ABC system
   ATP [cytosol] + ethanesulfonate [extracellular space] + H2O [cytosol] => ADP [cytosol] + ethanesulfonate [cytosol] + H+ [cytosol] + phosphate [cytosol]
   Genes: 500633.7.peg.1667

35. ethanol reversible transport via proton symport
   Ethanol [extracellular space] + H+ [extracellular space] <=> Ethanol [cytosol] + H+ [cytosol]

36. iron (II) transport via ABC system
   ATP [cytosol] + Fe2+ [extracellular space] + H2O [cytosol] => ADP [cytosol] + Fe2+ [cytosol] + H+ [cytosol] + phosphate [cytosol]
   Genes: 500633.7.peg.1083 or 500633.7.peg.1322 or 500633.7.peg.1599

37. iron (III) transport via ABC system, EC 3.6.3.30
   ATP [cytosol] + Fe3+ [extracellular space] + H2O [cytosol] => ADP [cytosol] + Fe3+ [cytosol] + H+ [cytosol] + phosphate [cytosol]

38. Folate Transport by ABCa11
   ATP [cytosol] + Folate [cytosol] + H2O [cytosol] => ADP [cytosol] + Folate [extracellular space] + H+ [cytosol] + phosphate [cytosol]
   Genes: 500633.7.1514_27.peg or 500633.7.1515_27.peg or 500633.7.1516_26.peg

39. formate transport via diffusion
   Formate [extracellular space] <=> Formate [cytosol]

40. D-fructose transport via PEP:Pyr PTS
   D-Fructose [extracellular space] + Phosphoenolpyruvate [cytosol] => D-Fructose 1-phosphate [cytosol] + Pyruvate [cytosol]
   Genes: (500633.7.peg.1981 and 500633.7.peg.2102 and 500633.7.peg.753 and 500633.7.peg.754) or (500633.7.peg.1988 and 500633.7.peg.2102 and 500633.7.peg.2105 and 500633.7.peg.753 and 500633.7.peg.754)

41. fumarate reversible transport via symport
   Fumarate [extracellular space] + H+ [extracellular space] <=> Fumarate [cytosol] + H+ [cytosol]
   Genes: 500633.7.peg.104

42. Galactitol transport via PEP:Pyr PTS
   galactitol [extracellular space] + Phosphoenolpyruvate [cytosol] => Galactitol 1-phosphate [cytosol] + Pyruvate [cytosol]
   Genes: (500633.7.peg.1055 and 500633.7.peg.1056 and 500633.7.peg.1057 and 500633.7.peg.753 and 500633.7.peg.754) or (500633.7.peg.359 and 500633.7.peg.360 and 500633.7.peg.361 and 500633.7.peg.753 and 500633.7.peg.754)

43. D-glucose transport via ABC system, EC 3.6.3.17
   ATP [cytosol] + D-glucose [extracellular space] + H2O [cytosol] => ADP [cytosol] + D-glucose [cytosol] + H+ [cytosol] + phosphate [cytosol]

44. D-glucose transport via PEP:Pyr PTS
   D-glucose [extracellular space] + Phosphoenolpyruvate [cytosol] => D-Glucose 6-phosphate [cytosol] + Pyruvate [cytosol]
   Genes: 500633.7.peg.1443 or (500633.7.peg.1443 and 500633.7.peg.753 and 500633.7.peg.754)

45. L-glutamate transport via proton symport, reversible
   L-glutamate [extracellular space] + H+ [extracellular space] <=> L-glutamate [cytosol] + H+ [cytosol]
   Genes: 500633.7.peg.798 and 500633.7.peg.799

46. Glycine betaine transport via ABC system
   ATP [cytosol] + glycine betaine [extracellular space] + H2O [cytosol] => ADP [cytosol] + glycine betaine [cytosol] + H+ [cytosol] + phosphate [cytosol]
   Genes: 500633.7.peg.205 and 500633.7.peg.206

47. glycine reversible transport via sodium symport
   Glycine [extracellular space] + Sodium [extracellular space] <=> Glycine [cytosol] + Sodium [cytosol]
   Genes: 500633.7.peg.2070

48. H2O Transport via Diffusion
   H2O [extracellular space] <=> H2O [cytosol]

49. hexanesulfonate transport via ABC system
   ATP [cytosol] + H2O [cytosol] + hexanesulfonate [extracellular space] => ADP [cytosol] + H+ [cytosol] + hexanesulfonate [cytosol] + phosphate [cytosol]
   Genes: 500633.7.peg.1667

50. Mercury (Hg+2) ABC transporter
   ATP [cytosol] + H2O [cytosol] + Hg2+ [cytosol] => ADP [cytosol] + H+ [cytosol] + Hg2+ [extracellular space] + phosphate [cytosol]
   Genes: 500633.7.peg.1606 or 500633.7.peg.2035 or 500633.7.peg.2069

51. L-histidine transport via ABC system, EC 3.6.3.21
   ATP [cytosol] + H2O [cytosol] + L-histidine [extracellular space] => ADP [cytosol] + H+ [cytosol] + L-histidine [cytosol] + phosphate [cytosol]

52. Hypoxanthine transport irreversible
   Hypoxanthine [extracellular space] => Hypoxanthine [cytosol]
   Genes: 500633.7.peg.617

53. L-isoleucine reversible transport via proton symport
   H+ [extracellular space] + L-isoleucine [extracellular space] <=> H+ [cytosol] + L-isoleucine [cytosol]
   Genes: 500633.7.peg.790 or (500633.7.peg.940 and 500633.7.peg.941 and 500633.7.peg.942)

54. Transport of L-Isoleucine  via Sodium Symport
   L-isoleucine [extracellular space] + Sodium [extracellular space] => L-isoleucine [cytosol] + Sodium [cytosol]
   Genes: 500633.7.790_27.peg or 500633.7.940_27.peg or 500633.7.941_27.peg or 500633.7.942_27.peg

55. Inosine Transport in via Proton Symport, Reversible
   H+ [extracellular space] + Inosine [extracellular space] <=> H+ [cytosol] + Inosine [cytosol]
   Genes: 500633.7.peg.2149

56. isethionate transport via ABC system
   ATP [cytosol] + H2O [cytosol] + Isethionic acid [extracellular space] => ADP [cytosol] + H+ [cytosol] + Isethionic acid [cytosol] + phosphate [cytosol]
   Genes: 500633.7.peg.1667

57. Isobutyrate transport via proton symport
   H+ [extracellular space] + Isobutyrate, 2-Methylpropanoate [extracellular space] <=> H+ [cytosol] + Isobutyrate, 2-Methylpropanoate [cytosol]

58. Isocaproate transport via proton symport
   H+ [extracellular space] + Isocaproate [extracellular space] <=> H+ [cytosol] + Isocaproate [cytosol]

59. Isovalerate transport via proton symport
   H+ [extracellular space] + Isovalerate, 3-Methylbutanoate [extracellular space] <=> H+ [cytosol] + Isovalerate, 3-Methylbutanoate [cytosol]

60. Lithocholate exporter
   lithocholate [cytosol] + H+ [cytosol] <=> lithocholate [extracellular space] + H+ [extracellular space]
   Genes: 500633.7.1315.peg

61. L-cysteate transport via ABC system
   L-cysteate(1-) [extracellular space] + ATP [cytosol] + H2O [cytosol] => L-cysteate(1-) [cytosol] + ADP [cytosol] + H+ [cytosol] + phosphate [cytosol]
   Genes: 500633.7.peg.1667

62. L-leucine reversible transport via proton symport
   H+ [extracellular space] + L-leucine [extracellular space] <=> H+ [cytosol] + L-leucine [cytosol]
   Genes: 500633.7.peg.790 or (500633.7.peg.940 and 500633.7.peg.941 and 500633.7.peg.942)

63. Transport of L-Leucine via Sodium Symport
   L-leucine [extracellular space] + Sodium [extracellular space] => L-leucine [cytosol] + Sodium [cytosol]
   Genes: 500633.7.790_27.peg or 500633.7.940_27.peg or 500633.7.941_27.peg or 500633.7.942_27.peg

64. L-lysine transport via ABC system, EC 3.6.3.21
   ATP [cytosol] + H2O [cytosol] + L-lysine [extracellular space] => ADP [cytosol] + H+ [cytosol] + L-lysine [cytosol] + phosphate [cytosol]
   Genes: 500633.7.1116_26.peg

65. mannose transport via ABC transporter
   ATP [cytosol] + H2O [cytosol] + D-Mannose [extracellular space] => ADP [cytosol] + H+ [cytosol] + D-Mannose [cytosol] + phosphate [cytosol]

66. D-mannose transport via PEP:Pyr PTS
   D-Mannose [extracellular space] + Phosphoenolpyruvate [cytosol] => D-Mannose 6-phosphate [cytosol] + Pyruvate [cytosol]
   Genes: 500633.7.peg.12 and 500633.7.peg.13 and 500633.7.peg.14 and 500633.7.peg.753 and 500633.7.peg.754

67. D-methionine transport via ABC system
   ATP [cytosol] + H2O [cytosol] + D-Methionine [extracellular space] => ADP [cytosol] + H+ [cytosol] + D-Methionine [cytosol] + phosphate [cytosol]
   Genes: 500633.7.peg.493 and 500633.7.peg.494

68. L-methionine S-oxide transport via ABC system
   ATP [cytosol] + H2O [cytosol] + L-Methionine Sulfoxide [extracellular space] => ADP [cytosol] + H+ [cytosol] + L-Methionine Sulfoxide [cytosol] + phosphate [cytosol]
   Genes: 500633.7.peg.493 and 500633.7.peg.494

69. L-methionine R-oxide transport via ABC system
   ATP [cytosol] + H2O [cytosol] + L-methionine-R-sulfoxide [extracellular space] => ADP [cytosol] + H+ [cytosol] + L-methionine-R-sulfoxide [cytosol] + phosphate [cytosol]
   Genes: 500633.7.peg.493 and 500633.7.peg.494

70. L-methionine transport via ABC system
   ATP [cytosol] + H2O [cytosol] + L-methionine [extracellular space] => ADP [cytosol] + H+ [cytosol] + L-methionine [cytosol] + phosphate [cytosol]
   Genes: 500633.7.492_23.peg or 500633.7.493_24.peg or 500633.7.494_25.peg

71. L-methionine reversible transport via proton symport
   H+ [extracellular space] + L-methionine [extracellular space] <=> H+ [cytosol] + L-methionine [cytosol]
   Genes: 500633.7.315.peg

72. mannitol transport via PEP:Pyr PTS
   D-Mannitol [extracellular space] + Phosphoenolpyruvate [cytosol] => D-Mannitol 1-phosphate [cytosol] + Pyruvate [cytosol]
   Genes: (500633.7.peg.1090 and 500633.7.peg.1112 and 500633.7.peg.753 and 500633.7.peg.754) or (500633.7.peg.1111 and 500633.7.peg.1112 and 500633.7.peg.753 and 500633.7.peg.754)

73. manganese transport via ABC system, EC 3.6.3.35
   ATP [cytosol] + H2O [cytosol] + Mn2+ [extracellular space] => ADP [cytosol] + H+ [cytosol] + Mn2+ [cytosol] + phosphate [cytosol]

74. MOPS transport via ABC system
   ATP [cytosol] + H2O [cytosol] + 3-(n-Morpholino)Propanesulfonic Acid [extracellular space] => ADP [cytosol] + H+ [cytosol] + 3-(n-Morpholino)Propanesulfonic Acid [cytosol] + phosphate [cytosol]
   Genes: 500633.7.peg.1667

75. methanesulfonate transport via ABC system (periplasm)
   ATP [cytosol] + H2O [cytosol] + methanesulfonate [extracellular space] => ADP [cytosol] + H+ [cytosol] + methanesulfonate [cytosol] + phosphate [cytosol]
   Genes: 500633.7.peg.1667

76. Nicotinic acid transport by proton symport reversible
   H+ [cytosol] + Nicotinate [cytosol] <=> H+ [extracellular space] + Nicotinate [extracellular space]

77. Sodium Proton Antiporter (H:Na Is 1:1)
   H+ [extracellular space] + Sodium [cytosol] <=> H+ [cytosol] + Sodium [extracellular space]
   Genes: 500633.7.peg.1116 or 500633.7.peg.1116

78. Transport of Ammonium ion, EC 3.2.1.18
   Ammonium [extracellular space] <=> Ammonium [cytosol]

79. O2 Transport (Diffusion)
   O2 [extracellular space] <=> O2 [cytosol]

80. Lead (Pb+2) ABC transporter
   ATP [cytosol] + H2O [cytosol] + Lead [cytosol] => ADP [cytosol] + H+ [cytosol] + Lead [extracellular space] + phosphate [cytosol]
   Genes: 500633.7.peg.1606 or 500633.7.peg.2035 or 500633.7.peg.2069

81. p-cresol transport via proton symport
   H+ [extracellular space] + p-Cresol [extracellular space] <=> H+ [cytosol] + p-Cresol [cytosol]

82. phosphate transport via ABC system, EC 3.6.3.27
   ATP [cytosol] + H2O [cytosol] + phosphate [extracellular space] => ADP [cytosol] + H+ [cytosol] + 2 phosphate [cytosol]
   Genes: 500633.7.peg.1332 and 500633.7.peg.1334 and 500633.7.peg.1335 and 500633.7.peg.1336

83. PIt7ir
   3 Sodium [extracellular space] + phosphate [extracellular space] => 3 Sodium [cytosol] + phosphate [cytosol]
   Genes: 500633.7.peg.1291 or 500633.7.peg.1315

84. Propionate transport via proton symport reversible
   H+ [cytosol] + Propionate [cytosol] <=> H+ [extracellular space] + Propionate [extracellular space]

85. L-proline transport via ABC system
   ATP [cytosol] + H2O [cytosol] + L-proline [extracellular space] => ADP [cytosol] + H+ [cytosol] + phosphate [cytosol] + L-proline [cytosol]
   Genes: 500633.7.peg.205 and 500633.7.peg.206

86. Putrescine-ABC transport, EC 3.6.3.31
   ATP [cytosol] + H2O [cytosol] + Putrescine [extracellular space] => ADP [cytosol] + H+ [cytosol] + phosphate [cytosol] + Putrescine [cytosol]
   Genes: 500633.7.peg.1721 and 500633.7.peg.1752 and 500633.7.peg.1753 and 500633.7.peg.1754 and 500633.7.peg.1755

87. Pyridoxine transport via ECF transporter
   ATP [cytosol] + H2O [cytosol] + Pyridoxine [extracellular space] => ADP [cytosol] + H+ [cytosol] + phosphate [cytosol] + Pyridoxine [cytosol]
   Genes: 500633.7.232_18.peg

88. Transport of Pyridoxal
   Pyridoxal [extracellular space] <=> Pyridoxal [cytosol]

89. riboflavin transport in via proton symport reversible
   H+ [extracellular space] + Riboflavin [extracellular space] <=> H+ [cytosol] + Riboflavin [cytosol]
   Genes: 500633.7.peg.872

90. Riboflavin Transport (ATP Dependent)
   ATP [cytosol] + H2O [cytosol] + Riboflavin [extracellular space] => ADP [cytosol] + H+ [cytosol] + phosphate [cytosol] + Riboflavin [cytosol]
   Genes: 500633.7.872.peg

91. D sorbitol transport via PEPPyr PTS
   Phosphoenolpyruvate [cytosol] + D-glucitol [extracellular space] => Pyruvate [cytosol] + D-Sorbitol 6-phosphate [cytosol]
   Genes: 500633.7.peg.1834 and 500633.7.peg.1835 and 500633.7.peg.1836 and 500633.7.peg.753 and 500633.7.peg.754

92. L-serine reversible transport via proton symport
   H+ [extracellular space] + L-serine [extracellular space] <=> H+ [cytosol] + L-serine [cytosol]

93. sulfate transport in via proton symport
   H+ [extracellular space] + sulfate [extracellular space] <=> H+ [cytosol] + sulfate [cytosol]
   Genes: 500633.7.peg.268

94. spermidine transport via ABC system, EC 3.6.3.31
   ATP [cytosol] + H2O [cytosol] + Spermidine [extracellular space] => ADP [cytosol] + H+ [cytosol] + phosphate [cytosol] + Spermidine [cytosol]
   Genes: 500633.7.peg.1721 and 500633.7.peg.1752 and 500633.7.peg.1753 and 500633.7.peg.1754 and 500633.7.peg.1755

95. succinate transport via proton symport
   H+ [extracellular space] + Succinate [extracellular space] <=> H+ [cytosol] + Succinate [cytosol]
   Genes: 500633.7.peg.104

96. sucrose transport via PEP:Pyr PTS, EC 2.7.1.69
   Phosphoenolpyruvate [cytosol] + Sucrose [extracellular space] => Pyruvate [cytosol] + Sucrose 6-phosphate [cytosol]
   Genes: 500633.7.peg.753 and 500633.7.peg.754 and 500633.7.peg.794

97. sulfoacetate transport via ABC system
   ATP [cytosol] + H2O [cytosol] + sulfoacetate [extracellular space] => ADP [cytosol] + H+ [cytosol] + phosphate [cytosol] + sulfoacetate [cytosol]
   Genes: 500633.7.peg.1667

98. taurine transport via ABC system, EC 3.6.3.36
   ATP [cytosol] + H2O [cytosol] + Taurine [extracellular space] => ADP [cytosol] + H+ [cytosol] + phosphate [cytosol] + Taurine [cytosol]
   Genes: 500633.7.peg.1667

99. Thymidine Transport in via Proton Symport Reversible
   H+ [extracellular space] + Thymidine [extracellular space] <=> H+ [cytosol] + Thymidine [cytosol]
   Genes: 500633.7.peg.2149

100. thiamine transport via ABC system
   ATP [cytosol] + H2O [cytosol] + Thiamin [extracellular space] => ADP [cytosol] + H+ [cytosol] + phosphate [cytosol] + Thiamin [cytosol]
   Genes: 500633.7.121_44.peg or 500633.7.122_43.peg or 500633.7.123_42.peg

101. L-threonine reversible transport via proton symport
   H+ [extracellular space] + L-threonine [extracellular space] <=> H+ [cytosol] + L-threonine [cytosol]

102. L-tryptophan reversible transport via proton symport
   H+ [extracellular space] + L-tryptophan [extracellular space] <=> H+ [cytosol] + L-tryptophan [cytosol]
   Genes: 500633.7.399_18.peg

103. Uridine Transport in via Proton Symport Reversible
   H+ [extracellular space] + Uridine [extracellular space] <=> H+ [cytosol] + Uridine [cytosol]
   Genes: 500633.7.peg.2149

104. L-valine reversible transport via proton symport
   H+ [extracellular space] + L-valine [extracellular space] <=> H+ [cytosol] + L-valine [cytosol]
   Genes: 500633.7.peg.790 or (500633.7.peg.940 and 500633.7.peg.941 and 500633.7.peg.942)

105. L-Valine Transport in via Sodium Symport
   Sodium [extracellular space] + L-valine [extracellular space] => Sodium [cytosol] + L-valine [cytosol]
   Genes: 500633.7.790_27.peg or 500633.7.940_27.peg or 500633.7.941_27.peg or 500633.7.942_27.peg

106. zinc transport via ABC system, EC 3.6.3.5
   ATP [cytosol] + H2O [cytosol] + Zinc [extracellular space] => ADP [cytosol] + H+ [cytosol] + phosphate [cytosol] + Zinc [cytosol]

107. Major Facilitator (Mfs) Tcdb:2.A.18.6.3
   L-glutamate [extracellular space] + Sodium [extracellular space] => L-glutamate [cytosol] + Sodium [cytosol]
   Genes: 500633.7.peg.798 and 500633.7.peg.799

108. Major Facilitator(MFS) TCDB:2.A.1.14.6
   Chloride [extracellular space] <=> Chloride [cytosol]

109. Copper transport via ABC system, EC 3.6.3.4
   ATP [cytosol] + Cu2+ [extracellular space] + H2O [cytosol] => ADP [cytosol] + Cu2+ [cytosol] + H+ [cytosol] + phosphate [cytosol]
   Genes: 500633.7.peg.1606 or 500633.7.peg.2035 or 500633.7.peg.2069

110. Copper export via ATPase, EC 3.6.3, 3.6.3.4
   ATP [cytosol] + Cu2+ [cytosol] + H2O [cytosol] => ADP [cytosol] + Cu2+ [extracellular space] + H+ [cytosol] + phosphate [cytosol]
   Genes: 500633.7.peg.1606 or 500633.7.peg.2035 or 500633.7.peg.2069

111. H+/K+ Gastric/Non-Gastric P-ATPase And ABC ATPase, EC 3.6.3.10, 3.6.3.12
   ATP [cytosol] + H2O [cytosol] + potassium [extracellular space] => ADP [cytosol] + H+ [extracellular space] + potassium [cytosol] + phosphate [cytosol]
   Genes: 500633.7.peg.1257 or (500633.7.peg.1260 and 500633.7.peg.1261 and 500633.7.peg.1262)

112. potassium transport via uniport reversible (facilitated diffusion)
   potassium [extracellular space] <=> potassium [cytosol]

113. potassium proton antiporter irreversible
   H+ [extracellular space] + potassium [cytosol] => H+ [cytosol] + potassium [extracellular space]
   Genes: 500633.7.peg.1736 and 500633.7.peg.1737

114. magnesium transport via ABC system, EC 3.6.3.2
   ATP [cytosol] + H2O [cytosol] + magnesium [extracellular space] => ADP [cytosol] + H+ [cytosol] + magnesium [cytosol] + phosphate [cytosol]

115. magnesium transport in/out via permease (no H+)
   magnesium [cytosol] <=> magnesium [extracellular space]
   Genes: 500633.7.peg.1251 or 500633.7.peg.1898

Genes: 500633.7.1315.peg, 500633.7.peg.2149, 500633.7.peg.604, 500633.7.1685_30.peg, 500633.7.1688_30.peg, 500633.7.peg.603, 500633.7.78.peg, 500633.7.1873_16.peg, 500633.7.peg.1667, 500633.7.peg.1606, 500633.7.peg.2035, 500633.7.peg.2069, 500633.7.peg.1444, 500633.7.peg.1446, 500633.7.peg.1447, 500633.7.peg.635, 500633.7.peg.1251, 500633.7.peg.1346, 500633.7.peg.1347, 500633.7.peg.1083, 500633.7.peg.1322, 500633.7.peg.1599, 500633.7.1514_27.peg, 500633.7.1515_27.peg, 500633.7.1516_26.peg, 500633.7.peg.1981, 500633.7.peg.2102, 500633.7.peg.753, 500633.7.peg.754, 500633.7.peg.1988, 500633.7.peg.2105, 500633.7.peg.104, 500633.7.peg.1055, 500633.7.peg.1056, 500633.7.peg.1057, 500633.7.peg.359, 500633.7.peg.360, 500633.7.peg.361, 500633.7.peg.1443, 500633.7.peg.798, 500633.7.peg.799, 500633.7.peg.205, 500633.7.peg.206, 500633.7.peg.2070, 500633.7.peg.1257, 500633.7.peg.1260, 500633.7.peg.1261, 500633.7.peg.1262, 500633.7.peg.617, 500633.7.peg.790, 500633.7.peg.940, 500633.7.peg.941, 500633.7.peg.942, 500633.7.790_27.peg, 500633.7.940_27.peg, 500633.7.941_27.peg, 500633.7.942_27.peg, 500633.7.peg.1736, 500633.7.peg.1737, 500633.7.1116_26.peg, 500633.7.peg.12, 500633.7.peg.13, 500633.7.peg.14, 500633.7.peg.493, 500633.7.peg.494, 500633.7.492_23.peg, 500633.7.493_24.peg, 500633.7.494_25.peg, 500633.7.315.peg, 500633.7.peg.1898, 500633.7.peg.1090, 500633.7.peg.1112, 500633.7.peg.1111, 500633.7.peg.1116, 500633.7.peg.1332, 500633.7.peg.1334, 500633.7.peg.1335, 500633.7.peg.1336, 500633.7.peg.1291, 500633.7.peg.1315, 500633.7.peg.1721, 500633.7.peg.1752, 500633.7.peg.1753, 500633.7.peg.1754, 500633.7.peg.1755, 500633.7.232_18.peg, 500633.7.peg.872, 500633.7.872.peg, 500633.7.peg.1834, 500633.7.peg.1835, 500633.7.peg.1836, 500633.7.peg.268, 500633.7.peg.794, 500633.7.121_44.peg, 500633.7.122_43.peg, 500633.7.123_42.peg, 500633.7.399_18.peg

Subsystem: Transport, extracellular